Dimethylallyl diphosphate biosynthesis in Propionibacterium cyclohexanicum

Class: Isoprenoid biosynthesis. Proteins placed by automatic annotation (unreviewed entries).

Sub-pathway: dimethylallyl diphosphate from (2E)-4-hydroxy-3-methylbutenyl diphosphate
Step 1 of 1: 4-hydroxy-3-methylbut-2-enyl diphosphate reductase (EC 1.17.7.4). Genes: ispH (SAMN05443377_10737, A0A1H9RFW8)
  dimethylallyl diphosphate + 2 oxidized [2Fe-2S]-[ferredoxin] + H2O = (2E)-4-hydroxy-3-methylbut-2-enyl diphosphate + 2 reduced [2Fe-2S]-[ferredoxin] + 2 H(+) [RHEA:24825]
  isopentenyl diphosphate + 2 oxidized [2Fe-2S]-[ferredoxin] + H2O = (2E)-4-hydroxy-3-methylbut-2-enyl diphosphate + 2 reduced [2Fe-2S]-[ferredoxin] + 2 H(+) [RHEA:24488]
